Organism: Alkaliphilus metalliredigens QYMF. Proteins placed by automatic annotation (unreviewed entries).

Sub-pathway: L-histidine from 5-phospho-alpha-D-ribose 1-diphosphate
Step 3 of 9: phosphoribosyl-AMP cyclohydrolase (EC 3.5.4.19); phosphoribosyl-ATP diphosphatase (EC 3.6.1.31). Genes: hisI (Amet_0578, A6TKT7)
  1-(5-phospho-beta-D-ribosyl)-5'-AMP + H2O = 1-(5-phospho-beta-D-ribosyl)-5-[(5-phospho-beta-D-ribosylamino)methylideneamino]imidazole-4-carboxamide [RHEA:20049]
  1-(5-phospho-beta-D-ribosyl)-ATP + H2O = 1-(5-phospho-beta-D-ribosyl)-5'-AMP + diphosphate + H(+) [RHEA:22828]
Step 5 of 9: imidazole glycerol-phosphate synthase (EC 4.3.2.10); glutaminase (EC 3.5.1.2). Genes: hisH (Amet_0575, A6TKT4)
  5-[(5-phospho-1-deoxy-D-ribulos-1-ylimino)methylamino]-1-(5-phospho-beta-D-ribosyl)imidazole-4-carboxamide + L-glutamine = D-erythro-1-(imidazol-4-yl)glycerol 3-phosphate + 5-amino-1-(5-phospho-beta-D-ribosyl)imidazole-4-carboxamide + L-glutamate + H(+) [RHEA:24793]
  L-glutamine + H2O = L-glutamate + NH4(+) [RHEA:15889]
Step 7 of 9: histidinol-phosphate transaminase (EC 2.6.1.9). Genes: hisC (Amet_0573, A6TKT2), hisC (Amet_4516, A6TWM0)
  L-histidinol phosphate + 2-oxoglutarate = 3-(imidazol-4-yl)-2-oxopropyl phosphate + L-glutamate [RHEA:23744]
Step 8 of 9: histidinol-phosphatase (EC 3.1.3.15). Genes: Amet_3162 (A6TSY3), Amet_3545 (A6TU03)
  L-histidinol phosphate + H2O = L-histidinol + phosphate [RHEA:14465]
Step 9 of 9: histidinol dehydrogenase (EC 1.1.1.23). Genes: hisD (Amet_0572, A6TKT1)
  L-histidinol + 2 NAD(+) + H2O = L-histidine + 2 NADH + 3 H(+) [RHEA:20641]

Pathway: L-histidine biosynthesis (amino-acid biosynthesis) in Alkaliphilus metalliredigens QYMF.
